A KEGG organism pathway
Organism: Candidatus Nesciobacter abundans (Prokaryotes > Bacteria > Alphaproteobacteria > Nesciobacter)
Derived from the reference map by orthology, which does not show that the pathway is active here.
Only part of this genome's gene assignments is listed here.

[Genes]
lon (FZC36_01445): ATP-dependent Lon protease [K01338; EC 3.4.21.53]
dnaA (FZC36_02535): chromosomal replication initiator protein [K02313]
ftsZ (FZC36_01220): cell division protein FtsZ [K03531]
clpX (FZC36_00765): ATP-dependent Clp protease ATP-binding subunit ClpX [K03544]

This pathway is Cell cycle - Caulobacter - Candidatus Nesciobacter abundans.
KEGG pathway nabu04112
Class: Cellular Processes > Cell growth and death
